Organism: Chara braunii
Source: MapMan bin assignment (PLAZA 5.0)

Genes assigned to this bin (1):
- CBR_g3855

MapMan bin: Photosynthesis > calvin cycle > phosphopentose epimerase
Identifier: 1.2.10
Parent bin: Photosynthesis > calvin cycle
